# Virion - Flavivirus and Alphavirus - Enhydra lutris kenyoni (northern sea otter)
KEGG pathway elk03264
Organism: Enhydra lutris kenyoni (northern sea otter) (Eukaryotes > Animals > Mammals > Carnivora)
Derived from the reference map by orthology, which does not show that the pathway is active here.
Class: Genetic Information Processing > Information processing in viruses

Genes:
- 111160099: tyrosine-protein kinase receptor TYRO3 [K05116; EC 2.7.10.1]
- 111161768: CD209 antigen isoform X1 [K06563]
- PHB1 (111151546): prohibitin [K17080]
- 111140966: hepatitis A virus cellular receptor 1 [K20413]
- 111154826: matrix remodeling-associated protein 8 [K24402]
